# Multi-process regulation > phosphatidylinositol and inositol phosphate system > biosynthesis > phosphatidylinositol kinase activities > phosphatidylinositol 4-kinase complex > component EFOP

Organism: Zea mays
Source: MapMan bin assignment (MapMan store resource 537)

Genes assigned to this bin (7):
- LOC100217264 (uncharacterized LOC100217264)
- LOC100279714 (uncharacterized LOC100279714)
- LOC100381825 (ARM repeat superfamily protein)
- LOC100384293 (uncharacterized LOC100384293)
- LOC100501399 (uncharacterized LOC100501399)
- LOC103626409 (ARM repeat superfamily protein)
- LOC103634777 (ARM repeat superfamily protein)

Identifier: 27.6.1.4.3.4
Parent bin: Multi-process regulation > phosphatidylinositol and inositol phosphate system > biosynthesis > phosphatidylinositol kinase activities > phosphatidylinositol 4-kinase complex
